Cofactor and Prosthetic Group Biosynthesis in Paraburkholderia sartisoli LMG 24000
Subsystem of EMBL GEMs Paraburkholderia sartisoli LMG 24000, a genome-scale metabolic model of Paraburkholderia sartisoli LMG 24000. It holds 132 reactions and 132 genes.
The model file names no subsystems; reactions are grouped by the subsystem or pathway that their identifiers have in BiGG, VMH, KEGG or MetaCyc, so a group may be only a fragment of its pathway.

1. 4-amino-4-deoxychorismate synthase (ADCS), EC 2.6.1.85
   Chorismate + L-Glutamine → 4-amino-4-deoxychorismate + L-Glutamate  (cytosol)
   Genes: WP_090532510.1

2. 4-aminobenzoate synthase (ADCL), EC 4.1.3.38
   4-amino-4-deoxychorismate → 4-Aminobenzoate + H+ + Pyruvate  (cytosol)
   Genes: WP_090532510.1 or WP_090533041.1

3. Dihydropteroate synthase (DHPS2), EC 2.5.1.15
   4-Aminobenzoate + 6-hydroxymethyl-dihydropterin pyrophosphate → Dihydropteroate + Diphosphate  (cytosol)
   Genes: WP_090531090.1

4. Dihydrofolate synthase (DHFS), EC 6.3.2.17
   ATP + Dihydropteroate + L-Glutamate → ADP + 7,8-Dihydrofolate + H+ + Phosphate  (cytosol)
   Genes: WP_090536740.1

5. Dihydrofolate reductase (DHFR), EC 1.5.1.3
   7,8-Dihydrofolate + H+ + Nicotinamide adenine dinucleotide phosphate - reduced ⇌ Nicotinamide adenine dinucleotide phosphate + 5,6,7,8-Tetrahydrofolate  (cytosol)
   Genes: WP_090529078.1

6. 1-deoxy-D-xylulose 5-phosphate synthase (DXPS), EC 2.2.1.7
   Glyceraldehyde 3-phosphate + H+ + Pyruvate → CO2 + 1-deoxy-D-xylulose 5-phosphate  (cytosol)
   Genes: WP_090536629.1

7. 1-deoxy-D-xylulose reductoisomerase (DXPRIi), EC 1.1.1.267
   1-deoxy-D-xylulose 5-phosphate + H+ + Nicotinamide adenine dinucleotide phosphate - reduced → 2-C-methyl-D-erythritol 4-phosphate + Nicotinamide adenine dinucleotide phosphate  (cytosol)
   Genes: WP_090530681.1

8. 2-C-methyl-D-erythritol 4-phosphate cytidylyltransferase (MEPCT), EC 2.7.7.60
   2-C-methyl-D-erythritol 4-phosphate + CTP + H+ → 4-(cytidine 5'-diphospho)-2-C-methyl-D-erythritol + Diphosphate  (cytosol)
   Genes: WP_090533846.1

9. 4-(cytidine 5'-diphospho)-2-C-methyl-D-erythritol kinase (CDPMEK), EC 2.7.1.148
   4-(cytidine 5'-diphospho)-2-C-methyl-D-erythritol + ATP → 2-phospho-4-(cytidine 5'-diphospho)-2-C-methyl-D-erythritol + ADP + H+  (cytosol)
   Genes: WP_090527713.1

10. 2-C-methyl-D-erythritol 2,4-cyclodiphosphate synthase (MECDPS), EC 4.6.1.12
   2-phospho-4-(cytidine 5'-diphospho)-2-C-methyl-D-erythritol → 2-C-methyl-D-erythritol 2,4-cyclodiphosphate + CMP  (cytosol)
   Genes: WP_090533118.1

11. 2C-methyl-D-erythritol 2,4 cyclodiphosphate dehydratase (MECDPDH2)
   2-C-methyl-D-erythritol 2,4-cyclodiphosphate + Nicotinamide adenine dinucleotide - reduced → 1-hydroxy-2-methyl-2-(E)-butenyl 4-diphosphate + H2O + Nicotinamide adenine dinucleotide  (cytosol)
   Genes: WP_090530443.1 or WP_090534957.1

12. 1-hydroxy-2-methyl-2-(E)-butenyl 4-diphosphate reductase (dmpp) (DMPPS), EC 1.17.1.2
   H+ + 1-hydroxy-2-methyl-2-(E)-butenyl 4-diphosphate + Nicotinamide adenine dinucleotide - reduced → Dimethylallyl diphosphate + H2O + Nicotinamide adenine dinucleotide  (cytosol)
   Genes: WP_090528458.1 or WP_090528989.1 or WP_090535483.1

13. Dimethylallyltranstransferase (DMATT), EC 2.5.1.1
   Dimethylallyl diphosphate + Isopentenyl diphosphate → Geranyl diphosphate + Diphosphate  (cytosol)
   Genes: WP_090536630.1

14. Geranyltranstransferase (GRTT), EC 2.5.1.10
   Geranyl diphosphate + Isopentenyl diphosphate → Farnesyl diphosphate + Diphosphate  (cytosol)
   Genes: WP_090535474.1 or WP_090536630.1

15. Heme O synthase (HEMEOS), EC 2.5.1.-
   Farnesyl diphosphate + H2O + Protoheme → Heme O + Diphosphate  (cytosol)
   Genes: WP_090527639.1

16. Octaprenyl pyrophosphate synthase (OCTDPS), EC 2.5.1.90
   Farnesyl diphosphate + 5 Isopentenyl diphosphate → All-trans-Octaprenyl diphosphate + 5 Diphosphate  (cytosol)
   Genes: WP_090538086.1

17. 1,4-dihydroxy-2-naphthoate octaprenyltransferase (DHNAOT)
   1,4-Dihydroxy-2-naphthoate + All-trans-Octaprenyl diphosphate → 2-Demethylmenaquinone 8 + CO2 + H+ + Diphosphate  (cytosol)

18. S-adenosylmethione:2-demethylmenaquinone methyltransferase (AMMQT8_2)
   2-Demethylmenaquinone 8 + S-Adenosyl-L-methionine → S-Adenosyl-L-homocysteine + H+ + Menaquinone 8  (cytosol)
   Genes: WP_090527881.1 or WP_090530561.1 or WP_090532753.1

19. 1,4-dihydroxy-2-naphthoate octaprenyltransferase (DHNAOT4), EC 2.5.1.74
   1,4-Dihydroxy-2-naphthoate + H+ + All-trans-Octaprenyl diphosphate → 2-Demethylmenaquinol 8 + CO2 + Diphosphate  (cytosol)

20. S-adenosylmethione:2-demthylmenaquinole methyltransferase (menaquinone 8) (AMMQLT8), EC 2.1.1.163
   2-Demethylmenaquinol 8 + S-Adenosyl-L-methionine → S-Adenosyl-L-homocysteine + H+ + Menaquinol 8  (cytosol)
   Genes: WP_090527881.1 or WP_090528873.1

21. Hydroxybenzoate octaprenyltransferase (HBZOPT), EC 2.5.1.39
   4-Hydroxybenzoate + All-trans-Octaprenyl diphosphate → 3-Octaprenyl-4-hydroxybenzoate + Diphosphate  (cytosol)
   Genes: WP_090532559.1

22. Octaprenyl-hydroxybenzoate decarboxylase (OPHBDC), EC 4.1.1.98
   3-Octaprenyl-4-hydroxybenzoate + H+ → 2-Octaprenylphenol + CO2  (cytosol)
   Genes: WP_090528526.1 or WP_090529606.1 or WP_090529638.1 or WP_090531919.1 or (WP_090528526.1 and WP_090529638.1)

23. 2-Octaprenylphenol hydroxylase (OPHHX)
   2-Octaprenylphenol + 0.5 O2 → 2-Octaprenyl-6-hydroxyphenol  (cytosol)
   Genes: WP_090527889.1

24. Undecaprenyl diphosphate synthase (UDCPDPS), EC 2.5.1, 2.5.1.31, 2.5.1.
   Farnesyl diphosphate + 8 Isopentenyl diphosphate → 8 Diphosphate + Undecaprenyl diphosphate  (cytosol)
   Genes: WP_090530675.1

25. 1-hydroxy-2-methyl-2-(E)-butenyl 4-diphosphate reductase (ipdp) (IPDPS), EC 1.17.1.2
   H+ + 1-hydroxy-2-methyl-2-(E)-butenyl 4-diphosphate + Nicotinamide adenine dinucleotide - reduced → H2O + Isopentenyl diphosphate + Nicotinamide adenine dinucleotide  (cytosol)
   Genes: WP_090528458.1 or WP_090528989.1 or WP_090535483.1

26. Pyridoxine 5'-phosphate synthase (PDX5PS)
   1-deoxy-D-xylulose 5-phosphate + Nicotinamide adenine dinucleotide + O-Phospho-4-hydroxy-L-threonine → CO2 + H+ + 2 H2O + Nicotinamide adenine dinucleotide - reduced + Pyridoxine 5'-phosphate + Phosphate  (cytosol)
   Genes: WP_090527955.1 and WP_090529228.1

27. Pyridoxine 5'-phosphate oxidase (PDX5POi), EC 1.4.3.5
   O2 + Pyridoxine 5'-phosphate → Hydrogen peroxide + Pyridoxal 5'-phosphate  (cytosol)
   Genes: WP_090528257.1 or WP_090533081.1

28. D-alanine transaminase (ALATA_D2)
   D-Alanine + Pyridoxal 5'-phosphate → Pyridoxamine 5'-phosphate + Pyruvate  (cytosol)
   Genes: WP_090529792.1 or WP_090532312.1 or WP_090534543.1 or (WP_090532312.1 and WP_090534543.1)

29. Pyridoxamine 5'-phosphate oxidase (PYAM5PO), EC 1.4.3.5
   H2O + O2 + Pyridoxamine 5'-phosphate → Hydrogen peroxide + Ammonium + Pyridoxal 5'-phosphate  (cytosol)
   Genes: WP_090528257.1 or WP_090533081.1

30. Alanine transaminase (ALATA_L2)
   L-Alanine + Pyridoxal 5'-phosphate → Pyridoxamine 5'-phosphate + Pyruvate  (cytosol)
   Genes: WP_090529792.1 or WP_090532312.1 or WP_090534543.1 or (WP_090532312.1 and WP_090534543.1)

31. Pyridoxal 5-phosphate phosphatase (PYDXPP), EC 3.1.3.74
   H2O + Pyridoxal 5'-phosphate → Phosphate + Pyridoxal  (cytosol)
   Genes: WP_090533911.1 or WP_090535146.1

32. Pyridoxal kinase (PYDXK), EC 2.7.1.35
   ATP + Pyridoxal → ADP + H+ + Pyridoxal 5'-phosphate  (cytosol)
   Genes: WP_090533911.1

33. Pyridoxine 5-phosphate phosphatase (PDXPP), EC 3.1.3.74
   H2O + Pyridoxine 5'-phosphate → Phosphate + Pyridoxine  (cytosol)
   Genes: WP_090533911.1

34. Pyridoxine kinase (PYDXNK), EC 2.7.1.35
   ATP + Pyridoxine → ADP + H+ + Pyridoxine 5'-phosphate  (cytosol)
   Genes: WP_090533911.1

35. Thiazole phosphate synthesis (THZPSN)
   ATP + L-Cysteine + 1-deoxy-D-xylulose 5-phosphate + L-Tyrosine → 4-Methyl-5-(2-phosphoethyl)-thiazole + L-Alanine + AMP + CO2 + H+ + H2O + Diphosphate + 4-Hydroxy-benzyl alcohol  (cytosol)
   Genes: WP_090532739.1 or WP_090537264.1

36. Thiamine-phosphate diphosphorylase (TMPPP), EC 2.5.1.3
   2-Methyl-4-amino-5-hydroxymethylpyrimidine diphosphate + 4-Methyl-5-(2-phosphoethyl)-thiazole + H+ → Diphosphate + Thiamin monophosphate  (cytosol)
   Genes: WP_090537266.1

37. Thiamine-phosphate kinase (TMPK), EC 2.7.4.16
   ATP + Thiamin monophosphate → ADP + Thiamine diphosphate  (cytosol)
   Genes: WP_090532739.1

38. Thiamin pyrophosphatase (TDP), EC 3.6.1.15
   H2O + Thiamine diphosphate → H+ + Phosphate + Thiamin monophosphate  (cytosol)
   Genes: WP_090532626.1

39. Gamma-glutamylcysteine synthetase (GLUCYS), EC 6.3.2.2
   ATP + L-Cysteine + L-Glutamate → ADP + Gamma-L-Glutamyl-L-cysteine + H+ + Phosphate  (cytosol)
   Genes: WP_090535007.1

40. Glutathione synthetase (GTHS), EC 6.3.2.3
   ATP + Gamma-L-Glutamyl-L-cysteine + Glycine → ADP + Reduced glutathione + H+ + Phosphate  (cytosol)
   Genes: WP_090527569.1

41. Formaldehyde glutathione ligase (spontaneous) (FALGTHLs), EC 4.4.1.22
   Formaldehyde + Reduced glutathione ⇌ Hydroxymethylglutathione  (cytosol)
   Genes: none (spontaneous)

42. Formaldehyde dehydrogenase (FALDH2), EC 1.1.1, 1.1.1.284
   Hydroxymethylglutathione + Nicotinamide adenine dinucleotide ⇌ S-Formylglutathione + H+ + Nicotinamide adenine dinucleotide - reduced  (cytosol)
   Genes: WP_090528202.1

43. S-Formylglutathione hydralase (SFGTHi), EC 3.1.2.12
   S-Formylglutathione + H2O → Formate + Reduced glutathione + H+  (cytosol)
   Genes: WP_090528205.1

44. Glutathione oxidoreductase (GTHOr), EC 1.8.1.7
   Oxidized glutathione + H+ + Nicotinamide adenine dinucleotide phosphate - reduced ⇌ 2 Reduced glutathione + Nicotinamide adenine dinucleotide phosphate  (cytosol)
   Genes: WP_090530133.1

45. Glutamyl-tRNA synthetase (GLUTRS), EC 6.1.1.24
   ATP + L-Glutamate + TRNA (Glu) → AMP + L-Glutamyl-tRNA(Glu) + Diphosphate  (cytosol)
   Genes: WP_090530551.1

46. Glutamyl-tRNA reductase (GLUTRR), EC 1.2.1.70
   L-Glutamyl-tRNA(Glu) + H+ + Nicotinamide adenine dinucleotide phosphate - reduced → L-Glutamate 1-semialdehyde + Nicotinamide adenine dinucleotide phosphate + TRNA (Glu)  (cytosol)
   Genes: WP_090537365.1

47. Glutamate-1-semialdehyde aminotransferase (G1SAT), EC 5.4.3.8
   L-Glutamate 1-semialdehyde ⇌ 5-Amino-4-oxopentanoate  (cytosol)
   Genes: WP_090528674.1

48. Porphobilinogen synthase (PPBNGS), EC 4.2.1.24
   2 5-Amino-4-oxopentanoate → H+ + 2 H2O + Porphobilinogen  (cytosol)
   Genes: WP_090537213.1

49. Hydroxymethylbilane synthase (HMBS), EC 4.3.1.8
   H2O + 4 Porphobilinogen → Hydroxymethylbilane + 4 Ammonium  (cytosol)
   Genes: WP_090531624.1

50. Uroporphyrinogen-III synthase (UPP3S), EC 4.2.1.75
   Hydroxymethylbilane → H2O + Uroporphyrinogen III  (cytosol)
   Genes: WP_090531622.1

51. Uroporphyrinogen methyltransferase (UPP3MT), EC 2.1.1.107
   2 S-Adenosyl-L-methionine + Uroporphyrinogen III → 2 S-Adenosyl-L-homocysteine + Dihydrosirohydrochlorin + H+  (cytosol)
   Genes: WP_090531622.1 or WP_090531714.1

52. Sirohydrochlorin dehydrogenase (NAD) (SHCHD2), EC 1.3.1.76
   Dihydrosirohydrochlorin + Nicotinamide adenine dinucleotide → H+ + Nicotinamide adenine dinucleotide - reduced + Sirohydrochlorin  (cytosol)
   Genes: WP_090531714.1

53. Sirohydrochlorin ferrochelatase (SHCHF), EC 4.99.1.4
   Fe2+ + Sirohydrochlorin → 3 H+ + Siroheme  (cytosol)
   Genes: WP_090531714.1

54. Uroporphyrinogen decarboxylase (uroporphyrinogen III) (UPPDC1), EC 4.1.1.37
   4 H+ + Uroporphyrinogen III → 4 CO2 + Coproporphyrinogen III  (cytosol)
   Genes: WP_090535093.1

55. Coproporphyrinogen oxidase (O2 required) (CPPPGO), EC 1.3.3.3
   Coproporphyrinogen III + 2 H+ + O2 → 2 CO2 + 2 H2O + Protoporphyrinogen IX  (cytosol)
   Genes: WP_090531445.1

56. Protoporphyrinogen oxidase (aerobic) (PPPGO), EC 1.3.3.4
   1.5 O2 + Protoporphyrinogen IX → 3 H2O + Protoporphyrin  (cytosol)
   Genes: WP_090532700.1 or WP_090537361.1

57. Ferrochelatase (FCLT), EC 4.99.1.1
   Fe2+ + Protoporphyrin → 2 H+ + Protoheme  (cytosol)
   Genes: WP_090532521.1

58. Oxygen Independent coproporphyrinogen-III oxidase (CPPPGO2), EC 1.3.99.22
   2 S-Adenosyl-L-methionine + Coproporphyrinogen III → 2 CO2 + 2 5'-Deoxyadenosine + 2 L-Methionine + Protoporphyrinogen IX  (cytosol)
   Genes: WP_090528500.1 or WP_090528779.1

59. 5'-deoxyadenosine nuclosidase (5DOAN)
   5'-Deoxyadenosine + H2O → 5'-deoxyribose + Adenine  (cytosol)

60. O-Phospho-4-hydroxy-L-threonine:2-oxoglutarate aminotransferase (OHPBAT), EC 2.6.1.52
   L-Glutamate + 2-Oxo-3-hydroxy-4-phosphobutanoate ⇌ 2-Oxoglutarate + O-Phospho-4-hydroxy-L-threonine  (cytosol)
   Genes: WP_090531023.1

61. 4-amino-2-methyl-5-phosphomethylpyrimidine synthetase (AMPMS2)
   5-amino-1-(5-phospho-D-ribosyl)imidazole + H2O + Nicotinamide adenine dinucleotide → 4-Amino-2-methyl-5-phosphomethylpyrimidine + 2 Formate + 3 H+ + Nicotinamide adenine dinucleotide - reduced  (cytosol)
   Genes: WP_090530038.1

62. Phosphomethylpyrimidine kinase (PMPK), EC 2.7.4.7
   4-Amino-2-methyl-5-phosphomethylpyrimidine + ATP → 2-Methyl-4-amino-5-hydroxymethylpyrimidine diphosphate + ADP  (cytosol)
   Genes: WP_090530596.1 or WP_090532063.1

63. 2-Methyl-4-amino-5-hydroxymethylpyrimidine diphosphatase (2MAHMP)
   2-Methyl-4-amino-5-hydroxymethylpyrimidine diphosphate + H2O → 4-Amino-2-methyl-5-phosphomethylpyrimidine + H+ + Phosphate  (cytosol)
   Genes: WP_090532626.1

64. Aspartate 1-decarboxylase (ASP1DC), EC 4.1.1.15
   L-Aspartate + H+ → Beta-Alanine + CO2  (cytosol)
   Genes: WP_090531656.1

65. Pantothenate synthase (PANTS), EC 6.3.2.1
   Beta-Alanine + ATP + (R)-Pantoate → AMP + H+ + (R)-Pantothenate + Diphosphate  (cytosol)
   Genes: WP_090531654.1

66. Pantothenate kinase (PNTK), EC 2.7.1.33
   ATP + (R)-Pantothenate → D-4'-Phosphopantothenate + ADP + H+  (cytosol)
   Genes: WP_090527496.1

67. Phosphopantothenate-cysteine ligase (PPNCL2), EC 6.3.2.5
   D-4'-Phosphopantothenate + CTP + L-Cysteine → N-((R)-4-Phosphopantothenoyl)-L-cysteine + CMP + H+ + Diphosphate  (cytosol)
   Genes: WP_090528421.1

68. Phosphopantothenoylcysteine decarboxylase (PPCDC), EC 4.1.1.36
   N-((R)-4-Phosphopantothenoyl)-L-cysteine + H+ → CO2 + Pantetheine 4'-phosphate  (cytosol)
   Genes: WP_090528421.1

69. Pantetheine-phosphate adenylyltransferase (PTPATi), EC 2.7.7.3
   ATP + H+ + Pantetheine 4'-phosphate → Dephospho-CoA + Diphosphate  (cytosol)
   Genes: WP_090527696.1

70. Dephospho-CoA kinase (DPCOAK), EC 2.7.1.24
   ATP + Dephospho-CoA → ADP + Coenzyme A + H+  (cytosol)
   Genes: WP_090538078.1

71. L-aspartate oxidase (ASPO6), EC 1.4.3.16
   L-Aspartate + O2 → H+ + Hydrogen peroxide + Iminoaspartate  (cytosol)
   Genes: WP_090528451.1

72. Quinolinate synthase (QULNS), EC 2.5.1.72
   Dihydroxyacetone phosphate + Iminoaspartate → 2 H2O + Phosphate + Quinolinate  (cytosol)
   Genes: WP_090528445.1

73. Nicotinate-nucleotide diphosphorylase (carboxylating) (NNDPR), EC 2.4.2.19
   2 H+ + 5-Phospho-alpha-D-ribose 1-diphosphate + Quinolinate → CO2 + Nicotinate D-ribonucleotide + Diphosphate  (cytosol)
   Genes: WP_090528448.1

74. Biotin synthase (ala-L producing) (BTS2)
   L-Cysteine + Dethiobiotin → L-Alanine + Biotin + 2 H+  (cytosol)
   Genes: WP_090527411.1

75. Biotin synthase (BTS3r), EC 2.8.1.6
   Dethiobiotin + 2 Sulfur ⇌ Biotin + Hydrogen sulfide  (cytosol)

76. Biotin synthase (BTS4), EC 2.8.1.6
   S-Adenosyl-L-methionine + Dethiobiotin + Sulfur → Biotin + 5'-Deoxyadenosine + H+ + L-Methionine  (cytosol)
   Genes: WP_090527411.1

77. Chorismate pyruvate lyase (CHRPL), EC 4.1.3.40
   Chorismate → 4-Hydroxybenzoate + Pyruvate  (cytosol)
   Genes: WP_090532787.1

78. Cyclic pyranopterin monophosphate synthase (CPMPS), EC 4.1.99.18
   GTP + H2O → Cyclic pyranopterin monophosphate + Diphosphate  (cytosol)
   Genes: WP_090528117.1 and WP_090529172.1

79. Molybdopterin synthase (MPTS)
   Cyclic pyranopterin monophosphate + Cu2+ + 2 MoaD Protein with thiocarboxylate → 5 H+ + 2 MoaD Protein with carboxylate + Molybdopterin  (cytosol)
   Genes: WP_090533229.1 and WP_090533232.1

80. Molybdopterin synthase sulfurylase (MPTSS)
   ATP + H+ + MoaD Protein with carboxylate → MoaD Protein with bound AMP + Diphosphate  (cytosol)
   Genes: WP_090527581.1 or WP_090528260.1

81. MoaD sulfuration (nadh, assumed) (MOADSUx)
   IscS with bound sulfur + MoaD Protein with bound AMP + Nicotinamide adenine dinucleotide - reduced → AMP + IscS sulfur acceptor protein + MoaD Protein with thiocarboxylate + Nicotinamide adenine dinucleotide  (cytosol)
   Genes: WP_090530330.1 and WP_090533232.1

82. ISC Cysteine desulfuration (ICYSDS)
   L-Cysteine + IscS sulfur acceptor protein → L-Alanine + IscS with bound sulfur  (cytosol)
   Genes: WP_090530330.1

83. ISC [2Fe-2S] regeneration (I2FE2SR)
   [2Fe-1S] desulfurated iron-sulfur cluster + IscS with bound sulfur + IscU scaffold protein → 4 H+ + IscS sulfur acceptor protein + IscU with bound [2Fe-2S] cluster  (cytosol)
   Genes: WP_090530330.1 and WP_090530333.1

84. ISC [2Fe-2S] Synthesis II (I2FE2SS2)
   Flavin adenine dinucleotide reduced + 2 Fe2+ + 2 IscS with bound sulfur + IscU with bound [2Fe-2S] cluster → Flavin adenine dinucleotide oxidized + 6 H+ + 2 IscS sulfur acceptor protein + IscU with two bound [2Fe-2S] clusters  (cytosol)
   Genes: WP_090530330.1 and WP_090530333.1 and WP_090537229.1

85. ISC [4Fe-4S] Reduction (I4FE4SR)
   Flavin adenine dinucleotide reduced + 2 H+ + IscU with two bound [2Fe-2S] clusters → Flavin adenine dinucleotide oxidized + IscU with bound [4Fe-4S] cluster  (cytosol)
   Genes: WP_090530333.1

86. ISC [4Fe-4S] Transfer (I4FE4ST)
   4 H+ + IscU with bound [4Fe-4S] cluster → [4Fe-4S] iron-sulfur cluster + IscU scaffold protein  (cytosol)
   Genes: WP_090530333.1 and WP_090530336.1

87. Lipoate synthase (LIPOS)
   [4Fe-4S] iron-sulfur cluster + 2 S-Adenosyl-L-methionine + H+ + Nicotinamide adenine dinucleotide + Octanoate (protein bound) → [2Fe-2S] iron-sulfur cluster + 2 5'-Deoxyadenosine + 2 Fe2+ + Lipoate (protein bound) + 2 L-Methionine + Nicotinamide adenine dinucleotide - reduced  (cytosol)
   Genes: WP_090527537.1

88. Biotin synthase (BTS5)
   [2Fe-2S] iron-sulfur cluster + S-Adenosyl-L-methionine + Dethiobiotin → [2Fe-1S] desulfurated iron-sulfur cluster + Biotin + 5'-Deoxyadenosine + H+ + L-Methionine  (cytosol)
   Genes: WP_090527411.1

89. ISC [2Fe-2S] Transfer (I2FE2ST)
   4 H+ + IscU with bound [2Fe-2S] cluster → [2Fe-2S] iron-sulfur cluster + IscU scaffold protein  (cytosol)
   Genes: WP_090530333.1 and WP_090530336.1

90. Molybdopterin adenylyltransferase (MPTAT), EC 2.7.7.75
   ATP + H+ + Molybdopterin → Adenylated molybdopterin + Diphosphate  (cytosol)
   Genes: WP_090531037.1

91. Bis-molybdenum cofactor synthase (BMOCOS)
   Molybdenum cofactor + Adenylated molybdopterin → AMP + Bis-molybdenum cofactor + Cu2+  (cytosol)
   Genes: WP_090529168.1

92. Bis-molybdopterin guanine dinucleotide synthase (single GDP) (BMOGDS1)
   Bis-molybdenum cofactor + GTP + H+ → Bis-molybdopterin mono-guanine dinucleotide + Diphosphate  (cytosol)
   Genes: WP_090529169.1

93. Bis-molybdopterin guanine dinucleotide synthase (BMOGDS2)
   Bis-molybdopterin mono-guanine dinucleotide + GTP + H+ → Bis-molybdopterin guanine dinucleotide + Diphosphate  (cytosol)
   Genes: WP_090529169.1

94. Molybdenum cofactor synthase (MOCOS)
   2 H+ + Molybdate + Adenylated molybdopterin → AMP + Cu2+ + H2O + Molybdenum cofactor  (cytosol)
   Genes: WP_090529168.1

95. 3,4-Dihydroxy-2-butanone-4-phosphate synthase (DB4PS), EC 4.1.99.12
   D-Ribulose 5-phosphate → 3,4-dihydroxy-2-butanone 4-phosphate + Formate + H+  (cytosol)
   Genes: WP_090528026.1 or WP_090528542.1 or WP_090537094.1

96. Riboflavin synthase (RBFSa), EC 2.5.1.78
   4-(1-D-Ribitylamino)-5-aminouracil + 3,4-dihydroxy-2-butanone 4-phosphate → 6,7-Dimethyl-8-(1-D-ribityl)lumazine + 2 H2O + Phosphate  (cytosol)
   Genes: WP_090528539.1

97. Riboflavin synthase (RBFSb), EC 2.5.1.9
   2 6,7-Dimethyl-8-(1-D-ribityl)lumazine → 4-(1-D-Ribitylamino)-5-aminouracil + Riboflavin  (cytosol)
   Genes: WP_090528539.1 or WP_090528669.1

98. Riboflavin kinase (RBFK), EC 2.7.1.26
   ATP + Riboflavin → ADP + FMN + H+  (cytosol)
   Genes: WP_090528430.1 or WP_090537457.1

99. FMN adenylyltransferase (FMNAT), EC 2.7.7.2
   ATP + FMN + H+ → Flavin adenine dinucleotide oxidized + Diphosphate  (cytosol)
   Genes: WP_090528430.1

100. FMN reductase (FMNRx), EC 1.5.1.42
   FMN + H+ + Nicotinamide adenine dinucleotide - reduced → Reduced FMN + Nicotinamide adenine dinucleotide  (cytosol)
   Genes: WP_090535861.1

101. 1,4-dihydroxy-2-napthoyl-CoA synthase (DHNCOAS)
   H+ + O-Succinylbenzoyl-CoA → 1,4-dihydroxy-2-napthoyl-CoA + H2O  (cytosol)

102. 1,4-dihydroxy-2-napthoyl-CoA thioesterase (DHNCOAT)
   1,4-dihydroxy-2-napthoyl-CoA + H2O → Coenzyme A + 1,4-Dihydroxy-2-naphthoate + H+  (cytosol)
   Genes: WP_090532316.1

103. 1-Deoxy-D-xylulose kinase (DXYLK), EC 2.7.1
   ATP + 1-deoxy-D-xylulose → ADP + 1-deoxy-D-xylulose 5-phosphate + H+  (cytosol)
   Genes: WP_090535811.1

104. Erythrose 4-phosphate dehydrogenase (E4PD), EC 1.2.1.72
   D-Erythrose 4-phosphate + H2O + Nicotinamide adenine dinucleotide ⇌ 4-Phospho-D-erythronate + 2 H+ + Nicotinamide adenine dinucleotide - reduced  (cytosol)

105. Erythronate 4-phosphate (4per) dehydrogenase (PERD), EC 1.1.1.290
   4-Phospho-D-erythronate + Nicotinamide adenine dinucleotide ⇌ H+ + Nicotinamide adenine dinucleotide - reduced + 2-Oxo-3-hydroxy-4-phosphobutanoate  (cytosol)

106. GDP diphosphokinase (GDPDPK), EC 2.7.6.5
   ATP + GDP → AMP + H+ + Guanosine 3',5'-bis(diphosphate)  (cytosol)
   Genes: WP_090528793.1 or WP_090529553.1

107. Guanosine-3',5'-bis(diphosphate) 3'-diphosphatase (PPGPPDP), EC 3.1.7.2
   H2O + Guanosine 3',5'-bis(diphosphate) → GDP + Diphosphate  (cytosol)
   Genes: WP_090528793.1

108. Glutathione hydralase (periplasmic) (GTHRDHpp), EC 3.4.19, 3.4.19.13
   Reduced glutathione + H2O → Cys-Gly + L-Glutamate  (periplasm)
   Genes: WP_090535941.1

109. GTP cyclohydrolase I (GTPCI), EC 3.5.4.16
   GTP + H2O → 2-Amino-4-hydroxy-6-(erythro-1,2,3-trihydroxypropyl)dihydropteridine triphosphate + Formate + H+  (cytosol)
   Genes: WP_090536820.1 or WP_090537992.1

110. Dihydroneopterin triphosphate pyrophosphatase (DNTPPA), EC 3.6.1.67
   2-Amino-4-hydroxy-6-(erythro-1,2,3-trihydroxypropyl)dihydropteridine triphosphate + H2O → Dihydroneopterin monophosphate + H+ + Diphosphate  (cytosol)
   Genes: WP_090530928.1 or WP_090535312.1 or WP_090538072.1 or WP_090538097.1 or WP_090538365.1

111. Dihydroneopterin monophosphate dephosphorylase (DNMPPA), EC 3.6.1.-
   Dihydroneopterin monophosphate + H2O → Dihydroneopterin + Phosphate  (cytosol)
   Genes: WP_090535312.1 or WP_090538097.1 or WP_090538365.1

112. Dihydroneopterin aldolase reversible (DHNPA2r), EC 4.1.2.25
   Dihydroneopterin ⇌ 6-hydroxymethyl dihydropterin + Glycolaldehyde  (cytosol)
   Genes: WP_090529897.1 or WP_090535230.1

113. 6-hydroxymethyl-dihydropterin pyrophosphokinase (HPPK2), EC 2.7.6.3
   6-hydroxymethyl dihydropterin + ATP → 6-hydroxymethyl-dihydropterin pyrophosphate + AMP + H+  (cytosol)
   Genes: WP_090532500.1

114. GTP cyclohydrolase II (25drapp) (GTPCII2), EC 3.5.4.25
   GTP + 3 H2O → 2,5-Diamino-6-(ribosylamino)-4-(3H)-pyrimidinone 5'-phosphate + Formate + 2 H+ + Diphosphate  (cytosol)
   Genes: WP_090537094.1

115. Diaminohydroxyphosphoribosylaminopryrimidine deaminase (25drapp) (DHPPDA2), EC 3.5.4.26
   2,5-Diamino-6-(ribosylamino)-4-(3H)-pyrimidinone 5'-phosphate + H+ + H2O → 5-Amino-6-(5'-phosphoribosylamino)uracil + Ammonium  (cytosol)
   Genes: WP_090528672.1

116. 5-amino-6-(5-phosphoribosylamino)uracil reductase (APRAUR), EC 1.1.1.193
   5-Amino-6-(5'-phosphoribosylamino)uracil + H+ + Nicotinamide adenine dinucleotide phosphate - reduced → 5-Amino-6-(5'-phosphoribitylamino)uracil + Nicotinamide adenine dinucleotide phosphate  (cytosol)
   Genes: WP_090528672.1

117. Pyrimidine phosphatase (PMDPHT), EC 3.1.3.-
   5-Amino-6-(5'-phosphoribitylamino)uracil + H2O → 4-(1-D-Ribitylamino)-5-aminouracil + Phosphate  (cytosol)
   Genes: WP_090527437.1

118. GTP diphosphokinase (GTPDPK), EC 2.7.6.5
   ATP + GTP → AMP + Guanosine 3'-diphosphate 5'-triphosphate + H+  (cytosol)
   Genes: WP_090529553.1

119. Guanosine 3'-diphosphate 5'-triphosphate 3'-diphosphatase (GDPTPDP), EC 3.1.7.2
   Guanosine 3'-diphosphate 5'-triphosphate + H2O → GTP + Diphosphate  (cytosol)
   Genes: WP_090528793.1

120. Guanosine-5'-triphosphate,3'-diphosphate diphosphatase (GTPDPDP), EC 3.6.1.40
   Guanosine 3'-diphosphate 5'-triphosphate + H2O → H+ + Phosphate + Guanosine 3',5'-bis(diphosphate)  (cytosol)
   Genes: WP_090531093.1

121. Hydroxymethylpyrimidine kinase (ATP) (HMPK1), EC 2.7.1.49
   4-Amino-5-hydroxymethyl-2-methylpyrimidine + ATP → 4-Amino-2-methyl-5-phosphomethylpyrimidine + ADP + H+  (cytosol)
   Genes: WP_090530596.1 or WP_090532063.1 or WP_090533911.1

122. Lipoyl(octanoyl) transferase (LIPOCT)
   H+ + Octanoyl-ACP (n-C8:0ACP) → Acyl carrier protein + Octanoate (protein bound)  (cytosol)
   Genes: WP_090527534.1

123. 3-methyl-2-oxobutanoate hydroxymethyltransferase (MOHMT), EC 2.1.2.11
   3-Methyl-2-oxobutanoate + H2O + 5,10-Methylenetetrahydrofolate → 2-Dehydropantoate + 5,6,7,8-Tetrahydrofolate  (cytosol)
   Genes: WP_090532506.1

124. 2-dehydropantoate 2-reductase (DPR), EC 1.1.1.169
   2-Dehydropantoate + H+ + Nicotinamide adenine dinucleotide phosphate - reduced → Nicotinamide adenine dinucleotide phosphate + (R)-Pantoate  (cytosol)
   Genes: WP_090534316.1 or WP_090534571.1

125. NAD diphosphatase (NADDP), EC 3.6.1.9
   H2O + Nicotinamide adenine dinucleotide → AMP + 2 H+ + NMN  (cytosol)
   Genes: WP_090530648.1 or WP_090533379.1

126. Nicotinamide-nucleotide adenylyltransferase (NMNAT), EC 2.7.7.18
   ATP + H+ + NMN → Nicotinamide adenine dinucleotide + Diphosphate  (cytosol)
   Genes: WP_090531447.1

127. NAD kinase (NADK), EC 2.7.1.23
   ATP + Nicotinamide adenine dinucleotide → ADP + H+ + Nicotinamide adenine dinucleotide phosphate  (cytosol)
   Genes: WP_090532525.1

128. NAD synthase (nh3) (NADS1), EC 6.3.1.5
   ATP + Deamino-NAD+ + Ammonium → AMP + H+ + Nicotinamide adenine dinucleotide + Diphosphate  (cytosol)
   Genes: WP_090531607.1 or WP_090532628.1 or WP_090535708.1

129. Nicotinamidase (NNAM), EC 3.5.1.19
   H2O + Nicotinamide → Nicotinate + Ammonium  (cytosol)
   Genes: WP_090533062.1 or WP_090535729.1

130. Nicotinic acid mononucleotide pyrophosphorylase (NAMNPP), EC 6.3.4.21
   ATP + H2O + Nicotinate + 5-Phospho-alpha-D-ribose 1-diphosphate → ADP + Nicotinate D-ribonucleotide + Phosphate + Diphosphate  (cytosol)
   Genes: WP_090531053.1

131. Pyridoxamine kinase (PYDAMK), EC 2.7.1.35
   ATP + Pyridoxamine → ADP + H+ + Pyridoxamine 5'-phosphate  (cytosol)
   Genes: WP_090533911.1

132. Ribosylnicotinamide kinase (RNMK), EC 2.7.1.22
   ATP + N Ribosylnicotinamide C11H15N2O5 → ADP + H+ + NMN  (cytosol)
   Genes: WP_090533050.1